Gut microbiome atlas model msp_1140: Sphingolipid metabolism
Organism: unclassified Gordonibacter (metagenomic species pangenome msp_1140)
5 reactions.
The model file names no subsystems; reactions are grouped by the subsystem or pathway that their identifiers have in BiGG, VMH, KEGG or MetaCyc, so a group may be only a fragment of its pathway.

1. D-Glucosyl-N-acylsphingosine glucohydrolase, EC 3.2.1.45
   H2O + Glucocerebroside → D-Glucose + Ceramide  (cytosol)

2. rxn01411, EC 2.7.1.91
   ATP + Sphingoid → ADP + Sphingosine 1-phosphate  (cytosol)

3. ATP:sphinganine 1-phosphotransferase, EC 2.7.1.91
   ATP + Sphinganine → ADP + Sphinganine 1-phosphate  (cytosol)

4. Acylneuraminyl hydrolase, EC 3.2.1.18
   H2O + GM4 → Neu5Ac + Cerebroside  (cytosol)

5. Digalactosylceramide galactohydrolase, EC 3.2.1.22
   H2O + Digalactosylceramide → Galactose + Cerebroside  (cytosol)